Carbohydrate metabolism > sorbitol metabolism > sorbitol dehydrogenase
Calamus simplicifolius, MapMan bin assignment (PLAZA 5.0)

Identifier: 3.5.2
Parent bin: Carbohydrate metabolism > sorbitol metabolism

Genes assigned to this bin (2):
- CALSI_Maker00048243
- CALSI_Maker00011092
